Pathway: Histidine metabolism - Heyndrickxia sporothermodurans
KEGG pathway hspo00340
Organism: Heyndrickxia sporothermodurans (Prokaryotes > Bacteria > Bacilli > Heyndrickxia)
Projected from a reference pathway through KEGG orthologs, so not all of it need apply to this organism.
Only part of this genome's gene assignments is listed here.
Class: Metabolism > Amino acid metabolism

Histidine biosynthesis, PRPP => histidine (module M00026, partly present)
Step 1: 5-Phospho-alpha-D-ribose 1-diphosphate <=> 1-(5-Phospho-D-ribosyl)-ATP. 1-(5-Phospho-D-ribosyl)-ATP + Diphosphate <=> ATP + 5-Phospho-alpha-D-ribose 1-diphosphate (R01071, EC 2.4.2.17). Catalysed by ATP phosphoribosyltransferase: JGZ69_18100; ATP phosphoribosyltransferase regulatory subunit: JGZ69_18095.
Step 2: 1-(5-Phospho-D-ribosyl)-ATP => Phosphoribosyl-AMP. 1-(5-Phospho-D-ribosyl)-ATP + H2O <=> Phosphoribosyl-AMP + Diphosphate (R04035, EC 3.6.1.31). Catalysed by phosphoribosyl-AMP cyclohydrolase / phosphoribosyl-ATP pyrophosphohydrolase: JGZ69_18130.
Step 3: Phosphoribosyl-AMP => 5-(5-Phospho-D-ribosylaminoformimino)-1-(5-phosphoribosyl)-imidazole-4-carboxamide. Phosphoribosyl-AMP + H2O <=> 5-(5-Phospho-D-ribosylaminoformimino)-1-(5-phosphoribosyl)-imidazole-4-carboxamide (R04037, EC 3.5.4.19). Catalysed by phosphoribosyl-AMP cyclohydrolase / phosphoribosyl-ATP pyrophosphohydrolase: JGZ69_18130.
Step 4: 5-(5-Phospho-D-ribosylaminoformimino)-1-(5-phosphoribosyl)-imidazole-4-carboxamide <=> N-(5'-Phospho-D-1'-ribulosylformimino)-5-amino-1-(5''-phospho-D-ribosyl)-4-imidazolecarboxamide (R04640, EC 5.3.1.16). Catalysed by phosphoribosylformimino-5-aminoimidazole carboxamide ribotide isomerase: hisA (JGZ69_18120).
Step 5: N-(5'-Phospho-D-1'-ribulosylformimino)-5-amino-1-(5''-phospho-D-ribosyl)-4-imidazolecarboxamide => D-erythro-1-(Imidazol-4-yl)glycerol 3-phosphate. N-(5'-Phospho-D-1'-ribulosylformimino)-5-amino-1-(5''-phospho-D-ribosyl)-4-imidazolecarboxamide + L-Glutamine <=> D-erythro-1-(Imidazol-4-yl)glycerol 3-phosphate + 1-(5'-Phosphoribosyl)-5-amino-4-imidazolecarboxamide + L-Glutamate (R04558, EC 4.3.2.10). Catalysed by imidazole glycerol-phosphate synthase subunit HisF: hisF (JGZ69_18125); imidazole glycerol-phosphate synthase subunit HisH: hisH (JGZ69_18115).
Step 6: D-erythro-1-(Imidazol-4-yl)glycerol 3-phosphate => 3-(Imidazol-4-yl)-2-oxopropyl phosphate. D-erythro-1-(Imidazol-4-yl)glycerol 3-phosphate <=> 3-(Imidazol-4-yl)-2-oxopropyl phosphate + H2O (R03457, EC 4.2.1.19). Catalysed by imidazoleglycerol-phosphate dehydratase: hisB (JGZ69_18110).
Step 7: 3-(Imidazol-4-yl)-2-oxopropyl phosphate <=> L-Histidinol phosphate. Reaction R03243.
Step 8: L-Histidinol phosphate => L-Histidinol. Reaction R03013.
Step 9: L-Histidinol => L-Histidinal. L-Histidinol + NAD+ <=> L-Histidinal + NADH + H+ (R03012, EC 1.1.1.23). Catalysed by histidinol dehydrogenase: hisD (JGZ69_18105).
Step 10: L-Histidinal => L-Histidine. L-Histidinal + H2O + NAD+ <=> L-Histidine + NADH + H+ (R01163, EC 1.1.1.23). Catalysed by histidinol dehydrogenase: hisD.

Further reactions
* L-Histidine => Urocanate. L-Histidine <=> Urocanate + Ammonia (R01168, EC 4.3.1.3). Catalysed by histidine ammonia-lyase: hutH (JGZ69_02830).
* Urocanate => 4-Imidazolone-5-propanoate. 4-Imidazolone-5-propanoate <=> Urocanate + H2O (R02914, EC 4.2.1.49). Catalysed by urocanate hydratase: hutU (JGZ69_18630).
* Imidazole-4-acetaldehyde => Imidazole-4-acetate. Imidazole-4-acetaldehyde + NAD+ + H2O <=> Imidazole-4-acetate + NADH + H+ (R04065, EC 1.2.1.3). Catalysed by aldehyde dehydrogenase (NAD+): JGZ69_12550.

Modules complete in this genome
* Histidine degradation, histidine => N-formiminoglutamate => glutamate (M00045)
